Organism: Leminorella richardii. Proteins placed by automatic annotation (unreviewed entries).

Sub-pathway: 7,8-dihydroneopterin triphosphate from GTP
Step 1 of 1: GTP cyclohydrolase I (EC 3.5.4.16). Genes: folE (NCTC12151_02101, A0A2X4V3U9)
  GTP + H2O = 7,8-dihydroneopterin 3'-triphosphate + formate + H(+) [RHEA:17473]

Pathway: 7,8-dihydroneopterin triphosphate biosynthesis (cofactor biosynthesis) in Leminorella richardii.
